# Amino acid metabolism > biosynthesis > shikimate family > shikimate pathway > 5-enolpyruvyl-shikimate 3-phosphate (EPSP) synthase

Organism: Hordeum vulgare
Source: MapMan bin assignment (PLAZA 5.0)

Genes assigned to this bin (1):
- Horvu_MOREX_7H01G070700

Identifier: 4.1.5.1.5
Parent bin: Amino acid metabolism > biosynthesis > shikimate family > shikimate pathway
